L-alanine degradation via transaminase pathway in Solanum lycopersicum

Class: Amino-acid degradation. Proteins placed by automatic annotation (unreviewed entries).

Sub-pathway: pyruvate from L-alanine
Step 1 of 1: glycine transaminase (EC 2.6.1.4); alanine--glyoxylate transaminase (EC 2.6.1.44). Genes: Solyc01g007940.3 (A0A3Q7E9L3)
  glycine + 2-oxoglutarate = glyoxylate + L-glutamate [RHEA:14089]
  glyoxylate + L-alanine = glycine + pyruvate [RHEA:24248]
Step 1 of 1: alanine--glyoxylate transaminase (EC 2.6.1.44); glycine transaminase (EC 2.6.1.4). Genes: LOC101265236 (A0A3Q7GG75)
  glyoxylate + L-alanine = glycine + pyruvate [RHEA:24248]
  glycine + 2-oxoglutarate = glyoxylate + L-glutamate [RHEA:14089]

Not placed at a step:
Other members. Genes: LOC101246035 (A0A3Q7FWB5), Solyc03g123600.3 (A0A3Q7FWK2), Solyc06g063090.3 (A0A3Q7GY85)
